Methylglyoxal degradation in Caldovatus sediminis

Class: Secondary metabolite metabolism. Proteins placed by automatic annotation (unreviewed entries).

Sub-pathway: (R)-lactate from methylglyoxal
Step 1 of 2: lactoylglutathione lyase (EC 4.4.1.5). Genes: gloA (GCM10010964_08640, A0A8J2Z951)
  (R)-S-lactoylglutathione = methylglyoxal + glutathione [RHEA:19069]
Step 2 of 2: hydroxyacylglutathione hydrolase (EC 3.1.2.6). Genes: gloB (GCM10010964_29340, A0A8J2ZD19)
  an S-(2-hydroxyacyl)glutathione + H2O = a 2-hydroxy carboxylate + glutathione + H(+) [RHEA:21864]
